MapMan bin: Amino acid metabolism > biosynthesis > pyruvate family > pyruvate-derived amino acids > leucine > 3-isopropylmalate dehydrogenase
Species: Coffea canephora
Database: MapMan bin assignment (PLAZA 5.0)
Identifier: 4.1.3.2.5.3
Parent bin: Amino acid metabolism > biosynthesis > pyruvate family > pyruvate-derived amino acids > leucine

Genes assigned to this bin (1):
- Cc11_g03270
